AGORA2 Alcaligenes faecalis NBIB 017: Glutamate metabolism
Organism: Alcaligenes faecalis NBIB 017
9 reactions and 8 genes.

- 1-Pyrroline-5-carboxylate + 2 Water + Nicotinamide adenine dinucleotide → L-glutamate + proton + Nicotinamide adenine dinucleotide - reduced in the cytosol. 1-pyrroline-5-carboxylate dehydrogenase (EC 1.5.1.12), encoded by Alcaligenes_faecalis_NBIB_017__.RAST.CDS.1982.
- 2-Oxoglutarate + L-alanine ⇌ L-glutamate + Pyruvate in the cytosol. L-Alanine Transaminase (EC 2.6.1.2), no gene assigned.
- ATP + L-glutamate + Ammonium → ADP + L-glutamine + proton + hydrogenphosphate in the cytosol. Glutamine Synthetase (EC 6.3.1.2), encoded by Alcaligenes_faecalis_NBIB_017__.RAST.CDS.90.
- 2 L-glutamate + Nicotinamide adenine dinucleotide phosphate ⇌ 2-Oxoglutarate + L-glutamine + proton + Nicotinamide adenine dinucleotide phosphate - reduced in the cytosol. L-Glutamate:NADP+ oxidoreductase (transaminating) (EC 1.4.1.13), encoded by Alcaligenes_faecalis_NBIB_017__.RAST.CDS.2220 and Alcaligenes_faecalis_NBIB_017__.RAST.CDS.2219.
- 2-Oxoglutarate + D-alanine ⇌ D-Glutamate + Pyruvate in the cytosol. D-alanine transaminase (EC 2.6.1.21), encoded by Alcaligenes_faecalis_NBIB_017__.RAST.CDS.2895.
- D-Glutamate ⇌ L-glutamate in the cytosol. glutamate racemase (EC 5.1.1.3), encoded by Alcaligenes_faecalis_NBIB_017__.RAST.CDS.2547.
- L-glutamate + Water + Nicotinamide adenine dinucleotide → 2-Oxoglutarate + proton + Nicotinamide adenine dinucleotide - reduced + Ammonium in the cytosol. glutamate dehydrogenase (NAD) (EC 1.4.1.4), encoded by Alcaligenes_faecalis_NBIB_017__.RAST.CDS.2930.
- L-glutamate + Water + Nicotinamide adenine dinucleotide phosphate ⇌ 2-Oxoglutarate + proton + Nicotinamide adenine dinucleotide phosphate - reduced + Ammonium in the cytosol. glutamate dehydrogenase (NADP) (EC 1.4.1.4), encoded by Alcaligenes_faecalis_NBIB_017__.RAST.CDS.2930 or Alcaligenes_faecalis_NBIB_017__.RAST.CDS.507.
- L-Glutamate 5-semialdehyde + Water + Nicotinamide adenine dinucleotide → L-glutamate + 2 proton + Nicotinamide adenine dinucleotide - reduced in the cytosol. 1-pyrroline-5-carboxylate dehydrogenase (EC 1.5.1.12), encoded by Alcaligenes_faecalis_NBIB_017__.RAST.CDS.1982.